Lysine biosynthesis in Porticoccaceae bacterium LTM1

Genome GCA_030252795.1 (Gammaproteobacteria); 11 of 12 orthologous groups present.

- MetL1, Aspartate kinase (COG0527; EC 2.7.2.4): QP938_03140 (WIO74914.1, 479 aa), QP938_05250 (WIO75317.1, 411 aa)
  L-aspartate + ATP = 4-phospho-L-aspartate + ADP
- Asd, Aspartate-semialdehyde dehydrogenase (COG0136; EC 1.2.1.11): QP938_07025 (WIO73068.1, 343 aa), QP938_07030 (WIO73069.1, 367 aa)
  L-aspartate 4-semialdehyde + phosphate + NADP(+) = 4-phospho-L-aspartate + NADPH + H(+)
- DapA, 4-hydroxy-tetrahydrodipicolinate synthase (COG0329; EC 4.3.3.7): QP938_08560 (WIO73353.1, 292 aa)
  L-aspartate 4-semialdehyde + pyruvate = (2S,4S)-4-hydroxy-2,3,4,5-tetrahydrodipicolinate + H2O + H(+)
- DapB, 4-hydroxy-tetrahydrodipicolinate reductase (COG0289; EC 1.17.1.8): QP938_10985 (WIO73813.1, 267 aa)
  (1) (S)-2,3,4,5-tetrahydrodipicolinate + NAD(+) + H2O = (2S,4S)-4-hydroxy-2,3,4,5-tetrahydrodipicolinate + NADH + H(+). (2) (S)-2,3,4,5-tetrahydrodipicolinate + NADP(+) + H2O = (2S,4S)-4-hydroxy-2,3,4,5-tetrahydrodipicolinate + NADPH + H(+)
- DapD, Tetrahydrodipicolinate N-succinyltransferase (COG2171; EC 2.3.1.117): QP938_05010 (WIO75272.1, 344 aa)
  (S)-2,3,4,5-tetrahydrodipicolinate + succinyl-CoA + H2O = (S)-2-succinylamino-6-oxoheptanedioate + CoA
- AbgB, N-acetyldiaminopimelate deacetylase (COG1473; EC 3.5.1.47): QP938_04990 (WIO75268.1, 389 aa)
  N-acetyl-(2S,6S)-2,6-diaminopimelate + H2O = (2S,6S)-2,6-diaminopimelate + acetate
- DapF, Diaminopimelate epimerase (COG0253; EC 5.1.1.7): QP938_03530 (WIO75607.1, 269 aa)
  (2S,6S)-2,6-diaminopimelate = meso-2,6-diaminopimelate
- LysA, Diaminopimelate decarboxylase (COG0019; EC 4.1.1.20): QP938_03535 (WIO74989.1, 425 aa), QP938_04610 (WIO75194.1, 440 aa), QP938_13100 (WIO74220.1, 384 aa)
  meso-2,6-diaminopimelate + H(+) = L-lysine + CO2
- ARO8, 2-aminoadipate aminotransferase (COG1167; EC 2.6.1.39): QP938_12220 (WIO74054.1, 367 aa)
  L-2-aminoadipate + 2-oxoglutarate = 2-oxoadipate + L-glutamate
- LysX, LysW-2-aminoadipate ligase (COG0189; EC 6.3.2.43): QP938_02565 (WIO74808.1, 485 aa), QP938_03110 (WIO74908.1, 301 aa), QP938_12670 (WIO74139.1, 322 aa)
  [amino-group carrier protein]-C-terminal-L-glutamate + L-2-aminoadipate + ATP = [amino-group carrier protein]-C-terminal-N-(1,4-dicarboxybutan-1-yl)-L-glutamine + ADP + phosphate + H(+)
- Saccharopine reductase, EC 1.5.1.10 (COG1748): QP938_07525 (WIO73162.1, 378 aa), QP938_13115 (WIO74223.1, 406 aa)
Not found in this genome: Lys2b (COG3320)
